Path2Models BMID000000141750: Valine, leucine and isoleucine biosynthesis
Organism: gamma proteobacterium HdN1
24 reactions and 24 genes.
The model assigns no subsystems; reactions are grouped by the KEGG pathway of their KEGG reaction, so a group may be only a fragment of its pathway. Arrows are two-way because the pipeline did not curate directions.

- H2O + citraconate(2-) ⇌ D-erythro-3-methylmalate(2-) in the intracellular. R03898 (EC 4.2.1.35), encoded by HDN1F_16190 or HDN1F_16200.
- NADH(2-) + CO(2) + 2-oxobutanoate ⇌ D-erythro-3-methylmalate(2-) + NAD(+) in the intracellular. (2R,3S)-3-methylmalate:NAD+ oxidoreductase (EC 1.1.1.85, 1.1.1.n5), encoded by HDN1F_16210.
- H(+) + NADH(2-) + (2S)-2-isopropyl-3-oxosuccinate(2-) ⇌ NAD(+) + (2R,3S)-3-isopropylmalate(2-) in the intracellular. 3-Isopropylmalate:NAD+ oxidoreductase (EC 1.1.1.85), encoded by HDN1F_16210.
- (2R,3S)-3-isopropylmalate(2-) ⇌ 2-isopropylmaleate(2-) + H2O in the intracellular. 3-Isopropylmalate hydro-lyase (EC 4.2.1.33), encoded by HDN1F_16190 or HDN1F_16200 or MetaCyc_GIWA_1658_MONOMER or MetaCyc_GIWA_1659_MONOMER.
- (2S)-2-isopropylmalate(2-) ⇌ 2-isopropylmaleate(2-) + H2O in the intracellular. 2-Isopropylmalate hydro-lyase (EC 4.2.1.33), encoded by HDN1F_16190 or HDN1F_16200 or MetaCyc_GIWA_1658_MONOMER or MetaCyc_GIWA_1659_MONOMER.
- H(+) + NADH(2-) + NH4(+) + 4-methyl-2-oxopentanoate ⇌ L-leucine zwitterion + H2O + NAD(+) in the intracellular. L-leucine:NAD+ oxidoreductase (deaminating) (EC 1.4.1.9), encoded by HDN1F_24650 or MetaCyc_GIWA_955_MONOMER.
- 4-methyl-2-oxopentanoate + L-glutamate ⇌ L-leucine zwitterion + 2-oxoglutarate in the intracellular. L-Leucine:2-oxoglutarate aminotransferase (EC 2.6.1.42, 2.6.1.6, 2.6.1.67), encoded by HDN1F_24650 or MetaCyc_GIWA_2513_MONOMER.
- 3-methyl-2-oxobutanoate + L-glutamate ⇌ L-valine zwitterion + 2-oxoglutarate in the intracellular. L-Valine:2-oxoglutarate aminotransferase (EC 2.6.1.42, 2.6.1.6), encoded by HDN1F_24650 or HDN1F_13530 or MetaCyc_GIWA_2513_MONOMER.
- 2-oxoglutarate + L-isoleucine zwitterion ⇌ (S)-3-methyl-2-oxovalerate + L-glutamate in the intracellular. L-Isoleucine:2-oxoglutarate aminotransferase (EC 2.6.1.42, 2.6.1.67), encoded by HDN1F_24650 or MetaCyc_GIWA_2513_MONOMER.
- H2O + (S)-3-methyl-2-oxovalerate ⇌ (2R,3R)-2,3-dihydroxy-3-methylpentanoate in the intracellular. (R)-2,3-Dihydroxy-3-methylpentanoate hydro-lyase (EC 4.2.1.9), encoded by HDN1F_01510 or MetaCyc_GIWA_156_MONOMER.
- H(+) + (R)-3-hydroxy-3-methyl-2-oxopentanoate + NADPH ⇌ (2R,3R)-2,3-dihydroxy-3-methylpentanoate + NADP(+) in the intracellular. (R)-2,3-Dihydroxy-3-methylpentanoate:NADP+ oxidoreductase (isomerizing) (EC 1.1.1.86), encoded by HDN1F_03470.
- H(+) + 3-hydroxy-3-methyl-2-oxobutanoate + NADPH ⇌ NADP(+) + 2,3-dihydroxy-3-methylbutanoate in the intracellular. (R)-2,3-Dihydroxy-3-methylbutanoate:NADP+ oxidoreductase (isomerizing) (EC 1.1.1.86), encoded by HDN1F_03470.
- 2,3-dihydroxy-3-methylbutanoate ⇌ H2O + 3-methyl-2-oxobutanoate in the intracellular. 2,3-Dihydroxy-3-methylbutanoate hydro-lyase (EC 4.2.1.9), encoded by HDN1F_01510 or MetaCyc_GIWA_156_MONOMER.
- H2O + acetyl-CoA(4-) + 3-methyl-2-oxobutanoate ⇌ H(+) + CoA + (2S)-2-isopropylmalate(2-) in the intracellular. acetyl-CoA:3-methyl-2-oxobutanoate C-acetyltransferase (thioester-hydrolysing, carboxymethyl-forming) (EC 2.3.3.13, 4.1.3.12), encoded by HDN1F_04600 or HDN1F_09170 or MetaCyc_GIWA_943_MONOMER or MetaCyc_GIWA_476_MONOMER.
- 3-methyl-2-oxobutanoate + L-alanine zwitterion ⇌ L-valine zwitterion + pyruvate in the intracellular. L-Valine:pyruvate aminotransferase (EC 2.6.1.66), encoded by HDN1F_13530 or HDN1F_24650.
- H(+) + 2-oxobutanoate + pyruvate ⇌ (S)-2-hydroxy-2-ethyl-3-oxobutanoate + CO(2) in the intracellular. pyruvate:2-oxobutanoate acetaldehydetransferase (decarboxylating) (EC 2.2.1.6, 4.1.3.18), encoded by HDN1F_03450 or HDN1F_03460 or HDN1F_13420 or HDN1F_31920 or MetaCyc_GIWA_1377_MONOMER or MetaCyc_GIWA_3242_MONOMER.
- (S)-2-hydroxy-2-ethyl-3-oxobutanoate ⇌ (R)-3-hydroxy-3-methyl-2-oxopentanoate in the intracellular. (S)-2-Aceto-2-hydroxybutanoate:NADP+ oxidoreductase (isomerizing) (EC 1.1.1.86, 5.4.99.3), encoded by HDN1F_03470.
- H(+) + 2 pyruvate ⇌ CO(2) + 2-acetyllactate in the intracellular. pyruvate:pyruvate acetaldehydetransferase (decarboxylating) (EC 2.2.1.6, 4.1.3.18), encoded by HDN1F_03450 or HDN1F_03460 or HDN1F_13420 or HDN1F_31920 or MetaCyc_GIWA_1377_MONOMER or MetaCyc_GIWA_3242_MONOMER.
- 3-hydroxy-3-methyl-2-oxobutanoate ⇌ 2-acetyllactate in the intracellular. 2-Acetolactate methylmutase (EC 1.1.1.86, 5.4.99.3), encoded by HDN1F_03470.
- H(+) + (2S)-2-isopropyl-3-oxosuccinate(2-) ⇌ CO(2) + 4-methyl-2-oxopentanoate in the intracellular. R01652 (EC 1.1.1.85), encoded by HDN1F_16210.
- H(+) + NADH(2-) + NH4(+) + 3-methyl-2-oxobutanoate ⇌ L-valine zwitterion + H2O + NAD(+) in the intracellular. L-Valine:NAD+ oxidoreductase(deaminating) (EC 1.4.1.23, 1.4.1.9), encoded by HDN1F_13530 or HDN1F_24650.
- H2O + L-isoleucine zwitterion + NAD(+) ⇌ H(+) + NADH(2-) + NH4(+) + (S)-3-methyl-2-oxovalerate in the intracellular. L-Isoleucine:NAD+ oxidoreductase(deaminating) (EC 1.4.1.9), encoded by HDN1F_24650.
- NH4(+) + 2-oxobutanoate ⇌ L-threonine zwitterion in the intracellular. L-threonine ammonia-lyase (2-oxobutanoate-forming) (EC 4.3.1.19), encoded by HDN1F_01190 or MetaCyc_GIWA_124_MONOMER.
- H2O + citraconate(2-) ⇌ D-citramalate(2-) in the intracellular. (R)-2-Methylmalate hydro-lyase (EC 4.2.1.35), encoded by HDN1F_16190 or HDN1F_16200.